Organism: Marinobacter psychrophilus. Proteins placed by automatic annotation (unreviewed entries).

Sub-pathway: CDP-diacylglycerol from sn-glycerol 3-phosphate
Step 1 of 3: glycerol-3-phosphate 1-O-acyltransferase (EC 2.3.1.15). Genes: plsB (ABA45_12445, A0A0H4I2D3)
  sn-glycerol 3-phosphate + an acyl-CoA = a 1-acyl-sn-glycero-3-phosphate + CoA [RHEA:15325]
Step 2 of 3: 1-acylglycerol-3-phosphate O-acyltransferase (EC 2.3.1.51). Genes: ABA45_17100 (A0A0H4I4D6)
  a 1-acyl-sn-glycero-3-phosphate + an acyl-CoA = a 1,2-diacyl-sn-glycero-3-phosphate + CoA [RHEA:19709]
Step 3 of 3: phosphatidate cytidylyltransferase (EC 2.7.7.41). Genes: ABA45_06035 (A0A0H4HZA7)
  a 1,2-diacyl-sn-glycero-3-phosphate + CTP + H(+) = a CDP-1,2-diacyl-sn-glycerol + diphosphate [RHEA:16229]

Pathway: CDP-diacylglycerol biosynthesis (phospholipid metabolism) in Marinobacter psychrophilus.
